Isopentenyl diphosphate biosynthesis via mevalonate pathway in Cryobacterium psychrotolerans

Class: Isoprenoid biosynthesis. Proteins placed by automatic annotation (unreviewed entries).

Member: hydroxymethylglutaryl-CoA reductase (EC 1.1.1.88). Genes: SAMN05216282_10553 (A0A1G9B500)
  (R)-mevalonate + 2 NAD(+) + CoA = (3S)-3-hydroxy-3-methylglutaryl-CoA + 2 NADH + 2 H(+) [RHEA:14833]
Other members. Genes: SAMN05216282_10552 (A0A1G9B6L4)
